# Lipid metabolism > glycerolipid biosynthesis > phosphatidylethanolamine > CDP-ethanolamine pathway > CTP:phosphorylethanolamine cytidylyltransferase

Organism: Capsicum annuum
Source: MapMan bin assignment (PLAZA 5.0)

Genes assigned to this bin (2):
- CAN.G33.11
- CAN.G1092.2

Identifier: 5.2.4.1.3
Parent bin: Lipid metabolism > glycerolipid biosynthesis > phosphatidylethanolamine > CDP-ethanolamine pathway
